A KEGG organism pathway
Organism: Methylorubrum populi (Prokaryotes > Bacteria > Alphaproteobacteria > Methylorubrum)
The steps and any description are KEGG's general ones. This genome's genes are matched to them by orthology.

## Reactions
* trans-Cinnamate => cis-3-(3-Carboxyethenyl)-3,5-cyclohexadiene-1,2-diol. trans-Cinnamate + Oxygen + NADH + H+ <=> cis-3-(3-Carboxyethenyl)-3,5-cyclohexadiene-1,2-diol + NAD+ (R06783, EC 1.14.12.19). Catalysed by 3-phenylpropionate/trans-cinnamate dioxygenase ferredoxin reductase component: Mpop_0917.
* 5-Carboxy-2-pentenoyl-CoA => (3S)-3-Hydroxyadipyl-CoA. 5-Carboxy-2-pentenoyl-CoA + H2O <=> (3S)-3-Hydroxyadipyl-CoA (R06942, EC 4.2.1.17). Catalysed by enoyl-CoA hydratase: Mpop_1276.
* (3S)-3-Hydroxyadipyl-CoA => 3-Oxoadipyl-CoA. (3S)-3-Hydroxyadipyl-CoA + NAD+ <=> 3-Oxoadipyl-CoA + NADH + H+ (R06941, EC 1.1.1.157). Catalysed by 3-hydroxybutyryl-CoA dehydrogenase: Mpop_1699.
* Phenylpropanoate => cis-3-(Carboxy-ethyl)-3,5-cyclo-hexadiene-1,2-diol. Phenylpropanoate + Oxygen + NADH + H+ <=> cis-3-(Carboxy-ethyl)-3,5-cyclo-hexadiene-1,2-diol + NAD+ (R06782, EC 1.14.12.19). Catalysed by 3-phenylpropionate/trans-cinnamate dioxygenase ferredoxin reductase component: Mpop_0917.
* Phenylpyruvate <=> L-Phenylalanine. L-Phenylalanine + 2-Oxoglutarate <=> Phenylpyruvate + L-Glutamate (R00694, EC 2.6.1.1, 2.6.1.9). Catalysed by aspartate aminotransferase: Mpop_2030; histidinol-phosphate aminotransferase: Mpop_1646.
* D-Phenylalanine <=> Phenylpyruvate. D-Phenylalanine + 2-Oxoglutarate <=> Phenylpyruvate + D-Glutamate (R01582, EC 2.6.1.21). Catalysed by D-alanine transaminase: Mpop_0938.
* 2-Phenylacetamide => Phenylacetic acid. 2-Phenylacetamide + H2O <=> Phenylacetic acid + Ammonia (R02540, EC 3.5.1.4). Catalysed by amidase: Mpop_1309, Mpop_3563.
* L-Phenylalanine => N-Acetyl-L-phenylalanine. Acetyl-CoA + L-Phenylalanine <=> CoA + N-Acetyl-L-phenylalanine (R00693, EC 2.3.1.53). Catalysed by L-phenylalanine/L-methionine N-acetyltransferase: Mpop_4021.
* Phenethylamine <=> Phenylacetaldehyde. Phenethylamine + Oxygen + H2O <=> Phenylacetaldehyde + Ammonia + Hydrogen peroxide (R02613, EC 1.4.3.4). Catalysed by monoamine oxidase: Mpop_0312.

This pathway is Phenylalanine metabolism - Methylorubrum populi.
KEGG pathway mpo00360
Class: Metabolism > Amino acid metabolism
